D-ribose degradation in Maribellus comscasis

Class: Carbohydrate metabolism. Proteins placed by automatic annotation (unreviewed entries).

Sub-pathway: D-ribose 5-phosphate from beta-D-ribopyranose
Step 2 of 2: ribokinase (EC 2.7.1.15). Genes: rbsK (GM418_27240, A0A6I6JVP0), rbsK (GM418_11680, A0A6I6JVW1), rbsK (GM418_28875, A0A6I6K2B4)
  D-ribose + ATP = D-ribose 5-phosphate + ADP + H(+) [RHEA:13697]
